# Amino acid metabolism > biosynthesis > pyruvate family

Organism: Vanilla planifolia
Source: MapMan bin assignment (PLAZA 5.0)

Amino acid metabolism > biosynthesis > pyruvate family > alanine (1):
HPP92_017365

Amino acid metabolism > biosynthesis > pyruvate family > pyruvate-derived amino acids (18):
- HPP92_025731
- HPP92_007714
- HPP92_004961
- HPP92_000885
- HPP92_025762
- HPP92_023761
- HPP92_009455
- HPP92_020622
- HPP92_019413
- HPP92_020921
- HPP92_008276
- HPP92_025735
- HPP92_020168
- HPP92_011278
- HPP92_001832
- HPP92_011448
- HPP92_026397
- HPP92_023758

Identifier: 4.1.3
Parent bin: Amino acid metabolism > biosynthesis
Child terms with annotated genes: Amino acid metabolism > biosynthesis > pyruvate family > alanine (1); Amino acid metabolism > biosynthesis > pyruvate family > pyruvate-derived amino acids (18)
